TCA cycle in Hyphococcus flavus MCCC 1K03223

Genome GCF_028748065.1 (Alphaproteobacteria); 12 of 16 orthologous groups present.

- GltA, Citrate synthase (COG0372; EC 2.3.3.16): PUV54_RS12675 (WP_274492630.1, 378 aa), PUV54_RS14175 (WP_274492921.1, 434 aa)
- AcnA, Aconitase A (COG1048; EC 4.2.1.3): PUV54_RS08640 (WP_274491809.1, 891 aa)
- Icd, Isocitrate dehydrogenase (COG0538; EC 1.1.1.42): PUV54_RS10350 (WP_274492159.1, 404 aa)
- LeuB, Isocitrate dehydrogenase (COG0473; EC 1.1.1.42): PUV54_RS12935 (WP_274492682.1, 347 aa)
- SucA, 2-oxoglutarate dehydrogenase complex, dehydrogenase (E1) component (COG0567; EC 1.2.4.2): PUV54_RS04410 (WP_274494358.1, 987 aa)
- SucD, Succinyl-CoA synthetase, alpha subunit (COG0074; EC 6.2.1.5): PUV54_RS04415 (WP_274494359.1, 303 aa)
- SucC, Succinyl-CoA synthetase, beta subunit (COG0045; EC 6.2.1.5): PUV54_RS04435 (WP_274494363.1, 397 aa)
- SdhA, Succinate dehydrogenase, flavoprotein subunit (COG1053; EC 1.3.5.1): PUV54_RS07385 (WP_274494975.1, 595 aa)
- SdhB/FrdB, Succinate dehydrogenase, Fe-S protein subunit (COG0479; EC 1.3.5.1): PUV54_RS07355 (WP_274494969.1, 275 aa)
- FumC, Fumarase hydratase, class II (COG0114; EC 4.2.1.2): PUV54_RS02575 (WP_274493962.1, 463 aa)
- Mdh, Malate dehydrogenase (COG0039; EC 1.1.1.37): PUV54_RS07210 (WP_274494940.1, 320 aa)
- AllD, Malate dehydrogenase (COG2055; EC 1.1.1.37): PUV54_RS01395 (WP_274493728.1, 354 aa)
Not found in this genome: AcnB (COG1049), IcdM (COG2838), TtdA (COG1951), FumA (COG1838)
